Glycine and Serine Metabolism in Carnobacterium pleistocenium FTR1
Subsystem of EMBL GEMs Carnobacterium pleistocenium FTR1, a genome-scale metabolic model of Carnobacterium pleistocenium FTR1. It holds 6 reactions and 6 genes.
The model file names no subsystems; reactions are grouped by the subsystem or pathway that their identifiers have in BiGG, VMH, KEGG or MetaCyc, so a group may be only a fragment of its pathway.

1. Glycine hydroxymethyltransferase, reversible (GHMT2r), EC 2.1.2.1
   L-Serine + 5,6,7,8-Tetrahydrofolate <-> Glycine + H2O + 5,10-Methylenetetrahydrofolate  (cytosol)
   Genes: WP_035051935.1

2. Glycine C-acetyltransferase (GLYAT), EC 2.3.1.37
   Acetyl-CoA + Glycine <-> L-2-Amino-3-oxobutanoate + Coenzyme A  (cytosol)

3. Phosphoglycerate dehydrogenase (PGCD), EC 1.1.1.95
   3-Phospho-D-glycerate + Nicotinamide adenine dinucleotide -> 3-Phosphohydroxypyruvate + H+ + Nicotinamide adenine dinucleotide - reduced  (cytosol)
   Genes: WP_035052288.1 or WP_035054406.1

4. Phosphoserine transaminase (PSERT), EC 2.6.1.52
   3-Phosphohydroxypyruvate + L-Glutamate -> 2-Oxoglutarate + O-Phospho-L-serine  (cytosol)
   Genes: WP_035054407.1

5. Sarcosine oxidase (SARCOX), EC 1.5.3.1
   H2O + O2 + Sarcosine -> Formaldehyde + Glycine + Hydrogen peroxide  (cytosol)
   Genes: WP_035054608.1

6. D-serine deaminase (SERD_D), EC 4.3.1.18
   D-Serine -> Ammonium + Pyruvate  (cytosol)
   Genes: WP_035051229.1

Genes: WP_035051935.1, WP_035052288.1, WP_035054406.1, WP_035054407.1, WP_035054608.1, WP_035051229.1